Pathway: Homologous recombination - Candidatus Nitrosopumilus koreensis
KEGG pathway nkr03440
Organism: Candidatus Nitrosopumilus koreensis (Prokaryotes > Archaea > Nitrososphaerota > Nitrosopumilus)
Projected from a reference pathway through KEGG orthologs, so not all of it need apply to this organism.
Class: Genetic Information Processing > Replication and repair

Homologous recombination (HR) is essential for the accurate repair of DNA double-strand breaks (DSBs), potentially lethal lesions. HR takes place in the late S-G2 phase of the cell cycle and involves the generation of a single-stranded region of DNA, followed by strand invasion, formation of a Holliday junction, DNA synthesis using the intact strand as a template, branch migration and resolution. It is investigated that RecA/Rad51 family proteins play a central role. The breast cancer susceptibility protein Brca2 and the RecQ helicase BLM (Bloom syndrome mutated) are tumor suppressors that maintain genome integrity, at least in part, through HR.

Genes:
* NKOR_06530: phosphoesterase DHHA1 [K07462; EC 3.1.-.-]
* NKOR_08215: phosphoesterase DHHA1 [K07462; EC 3.1.-.-]
* NKOR_00180: recombinase
